Aromatic Acid Breakdown in Serinicoccus profundi MCCC 1A05965
Subsystem of EMBL GEMs Serinicoccus profundi MCCC 1A05965, a genome-scale metabolic model of Serinicoccus profundi MCCC 1A05965. It holds 3 reactions and 4 genes.
The model file names no subsystems; reactions are grouped by the subsystem or pathway that their identifiers have in BiGG, VMH, KEGG or MetaCyc, so a group may be only a fragment of its pathway.

- H+ [periplasm] + 3 Hydroxyphenylacetic acid [periplasm] → H+ [cytosol] + 3 Hydroxyphenylacetic acid [cytosol]. HPA permease, encoded by WP_081480498.1.
- H+ + NADH + O2 + 3 Hydroxyphenylacetic acid → H2O + NAD+ + 3-4-Dihydroxyphenylacetate in the cytosol. HPA monooxygenase (EC 1.14.14.9), encoded by WP_010146889.1 and WP_010146892.1.
- Phenylacetic acid [extracellular space] ⇌ Phenylacetic acid [periplasm]. Phenylacetic acid transport via outer membrane porin, encoded by WP_010147708.1.

Genes: WP_081480498.1, WP_010146889.1, WP_010146892.1, WP_010147708.1